16bestgem Chordaria linearis: caffeine degradation III (bacteria, via demethylation)
Organism: Chordaria linearis
3 reactions and 4 genes.

1. rxn07755
   H+ + 7-methylxanthine + NAD(P)H + dioxygen → xanthine + NAD(P)+ + formaldehyde + H2O  (cytosol)
   Genes: C_linearis_contig42_10537_1

2. xanthine:NAD+ oxidoreductase
   xanthine + NAD+ + H2O ⇌ urate + NADH + H+  (cytosol)
   Genes: (C_linearis_contig94_16951_1) or (C_linearis_contig94_16956_1) or (C_linearis_contig23_5790_1)

3. Xanthine:oxygen oxidoreductase
   xanthine + dioxygen + H2O → urate + hydrogen peroxide  (cytosol)
   Genes: (C_linearis_contig94_16951_1) or (C_linearis_contig94_16956_1) or (C_linearis_contig23_5790_1)

Genes: C_linearis_contig42_10537_1, C_linearis_contig94_16951_1, C_linearis_contig94_16956_1, C_linearis_contig23_5790_1